Phenylpropanoid biosynthesis in unclassified Mitsuokella (metagenomic species pangenome msp_1326)
Subsystem of Gut microbiome atlas model msp_1326, a genome-scale metabolic model of unclassified Mitsuokella (metagenomic species pangenome msp_1326). It holds 4 reactions.
The model file names no subsystems; reactions are grouped by the subsystem or pathway that their identifiers have in BiGG, VMH, KEGG or MetaCyc, so a group may be only a fragment of its pathway.

1. phenylacrylic acid decarboxylase, EC 4.1.1.-
   H+ + 4-Coumarate -> CO2 + 4-Vinylphenol  (cytosol)

2. rxn02415, EC 4.1.1.-
   H+ + Caffeate -> CO2 + 3,4-Dihydroxystyrene  (cytosol)

3. beta-D-Glucosyl-2-coumarinate glucohydrolase, EC 3.2.1.21
   H2O + beta-D-Glucosyl-2-coumarinate -> D-Glucose + 2-Coumarinate  (cytosol)

4. S-adenosyl-L-methionine:caffeoyl-CoA 3-O-methyltransferase, EC 2.1.1.104
   S-Adenosyl-L-methionine + 5-Hydroxyferuloyl-CoA <-> S-Adenosyl-homocysteine + H+ + Sinapoyl-CoA  (cytosol)